Organism: Homo sapiens
Evidence: text mining, prediction, high-throughput screens or automatic expansion of pathway diagrams; not curated as such by hand

Text-mined or predicted regulation:
PRDM14 (PR domain zinc finger protein 14) regulates transcription of [this gene product] [PAZAR, DoRothEA confidence D; PMID 20953172]
TFAP2A (Transcription factor AP-2-alpha) induces transcription of [this gene product] [ExTRI; PMID 11095974]
Transcription factors without a cited paper, each regulates transcription of [this gene product]: CEBPA, CTCF, EGR1, GATA2, RUNX1, SOX2, TFAP2C, TP53 [PAZAR, DoRothEA confidence D]; FOXA1 [JASPAR, PAZAR, DoRothEA confidence C]; NANOG [ReMap, DoRothEA confidence D]; TCF12 [ENCODE-proximal]

Intercellular roles and location: intracellular

Target: TFAP2D
Identifier: Q7Z6R9
Protein name: Transcription factor AP-2-delta